Organism: Neoasaia chiangmaiensis NBRC 101099, genome GCF_002005465.1 (Alphaproteobacteria); 1 of 46 orthologous groups of one pathway present.

- Csa3, CRISPR-associated protein Csa3, CARF domain (COG3415): A0U93_RS04540 (WP_211274048.1, 315 aa), A0U93_RS16055 (WP_147151220.1, 136 aa)
Not found in this genome: Cas3 (COG1203), Csm5 (COG1332), Cmr4 (COG1336), Csm3 (COG1337), Cas2 (COG1343), Cas10 (COG1353), Cmr1 (COG1367), Csm2 (COG1421), Cas4 (COG1468), Csx1 (COG1517), Cas1 (COG1518), Csm4 (COG1567), Cas6 (COG1583), Cmr6 (COG1604), Cas5 (COG1688), Cmr3 (COG1769), Cas7 (COG1857), Cas3 (COG2254), Cmr5 (COG3337), Cas9 (COG3513), Cas7 (COG3649), Csm6 (COG4006), Cas4 (COG4343), Cas6a (COG5551), Cas10d (COG5930), Cas12a (COG5931), Cas3f (COG5932), Cas5f (COG5933), Cas6e (COG5934), Cas6f (COG5935), Cas7f (COG5936), Cas8a4 (COG5937), Cas8b1 (COG5938), Cas8b2 (COG5939), Cas8b3 (COG5940), Cas8c (COG5941), Cas8e (COG5942), Cas8f (COG5943), Cas8g1 (COG5944), Csb1gr7 (COG5945), Csb5gr5 (COG5946), Csc1gr5 (COG5947), Csc2gr7 (COG5948), Cse2gr11 (COG5949), Csx10gr5 (COG5950)

Pathway or system: CRISPR-Cas system.
